IAA biosynthesis I

Organism: Chlamydomonas reinhardtii
Source: Plant Reactome R-CRE-1119486; GO: obsolete indoleacetic acid biosynthetic process via tryptophan (GO:0009848)

Inferred computationally, by protein orthology, from the curated rice pathway; names of forms and residue numbers follow that pathway's proteins.

Part of: Hormone signaling, transport, and metabolism

Steps (the source gives no order):

1. Indole-3-pyruvate decarboxylase
indole-3-pyruvate -> CO2 + indole acetaldehyde
Location: cytosol
Catalysed by: CHLRE_03g165700v5, indolepyruvate decarboxylase activity (EC 4.1.1.74)
Where:
  indole-3-pyruvate = 3-(indol-3-yl)pyruvic acid
  indole acetaldehyde = indol-3-ylacetaldehyde

2. Aromatic-L-amino-acid decarboxylase
L-Trp -> CO2 + tryptamine
Location: cytosol
Catalysed by: CHLRE_01g028423v5, aromatic-L-amino-acid decarboxylase activity (EC 4.1.1.28)
Where:
  L-Trp = L-tryptophan zwitterion
Leads on, in another pathway, to: Strictosidine synthase (in Secologanin and strictosidine biosynthesis)

Members (2): CHLRE_01g028423v5, CHLRE_03g165700v5